Methane metabolism - Staphylococcus shinii
KEGG pathway spsd00680
Organism: Staphylococcus shinii (Prokaryotes > Bacteria > Bacilli > Staphylococcus)
Derived from the reference map by orthology, which does not show that the pathway is active here.
Class: Metabolism > Energy metabolism

Methane is metabolized principally by methanotrophs and methanogens in the global carbon cycle. Methanotrophs consume methane as the only source of carbon, while methanogens produce methane as a metabolic byproduct. Methylotrophs, which are microorganisms that can obtain energy for growth by oxidizing one-carbon compounds, such as methanol and methane, are situated between methanotrophs and methanogens. Methanogens can obtain energy for growth by converting a limited number of substrates to methane under anaerobic conditions. Three types of methanogenic pathways are known: CO2 to methane, methanol to methane, and acetate to methane. Methanogens use 2-mercaptoethanesulfonate (CoM; coenzyme M) as the terminal methyl carrier in methanogenesis and have four enzymes for CoM biosynthesis. Coenzyme B-Coenzyme M heterodisulfide reductase (Hdr), requiring for the final reaction steps of methanogenic pathway, is divided into two types: cytoplasmic HdrABC in most methanogens and membrane-bound HdrED in Methanosarcina species. In methanotrophs and methyltrophs methane is oxidized to form formaldehyde, which is at the diverging point for further oxidation to CO2 for energy source and assimilation for biosynthesis. There are three pathways that convert formaldehyde to C2 or C3 compounds: serine pathway, ribulose monophosphate pathway, and xylulose monophosphate pathway. The first two pathways are found in prokaryotes and the third is found in yeast. As a special case of methylotrophs, various amines can be used as carbon sources in trimethylamine metabolism.

## Formaldehyde assimilation, ribulose monophosphate pathway (module M00345, complete in this genome)
1) D-Ribulose 5-phosphate + Formaldehyde <=> D-arabino-Hex-3-ulose 6-phosphate (R05338, EC 4.1.2.43). Catalysed by 3-hexulose-6-phosphate synthase: hxlA (JMB28_11605).
2) D-arabino-Hex-3-ulose 6-phosphate <=> D-Fructose 6-phosphate (R05339, EC 5.3.1.27). Catalysed by 6-phospho-3-hexuloisomerase: hxlB (JMB28_11600), hxlB (JMB28_13760).
3) D-Fructose 6-phosphate => D-Fructose 1,6-bisphosphate. ATP + D-Fructose 6-phosphate <=> ADP + D-Fructose 1,6-bisphosphate (R00756, EC 2.7.1.11). Catalysed by 6-phosphofructokinase 1: pfkA (JMB28_06260).
4) D-Fructose 1,6-bisphosphate <=> D-Glyceraldehyde 3-phosphate. D-Fructose 1,6-bisphosphate <=> Glycerone phosphate + D-Glyceraldehyde 3-phosphate (R01068, EC 4.1.2.13). Catalysed by fructose-bisphosphate aldolase, class I: JMB28_01665; fructose-bisphosphate aldolase, class II: JMB28_04510.

## Further reactions
Glycine => L-Serine. 5,10-Methylenetetrahydrofolate + Glycine + H2O <=> Tetrahydrofolate + L-Serine (R00945, EC 2.1.2.1). Catalysed by glycine hydroxymethyltransferase: JMB28_04570.
2-Phospho-D-glycerate <=> Phosphoenolpyruvate. 2-Phospho-D-glycerate <=> Phosphoenolpyruvate + H2O (R00658, EC 4.2.1.11). Catalysed by enolase 1/2/3: eno (JMB28_10475).
Oxaloacetate => (S)-Malate. (S)-Malate + NAD+ <=> Oxaloacetate + NADH + H+ (R00342, EC 1.1.1.37). Catalysed by malate dehydrogenase: mdh (JMB28_10930).
Acetate <=> Acetyl phosphate. ATP + Acetate <=> ADP + Acetyl phosphate (R00315, EC 2.7.2.1). Catalysed by acetate kinase: JMB28_06190.
Acetyl phosphate <=> Acetyl-CoA. Acetyl-CoA + Orthophosphate <=> CoA + Acetyl phosphate (R00230, EC 2.3.1.8). Catalysed by phosphate acetyltransferase: pta (JMB28_11465).
Acetate <=> Acetyl-CoA. ATP + Acetate + CoA <=> AMP + Diphosphate + Acetyl-CoA (R00235, EC 6.2.1.1). Catalysed by acetyl-CoA synthetase: JMB28_13245, acsA (JMB28_06075).
(2R)-3-Sulfolactate => 3-Sulfopyruvate. (2R)-3-Sulfolactate + NAD+ <=> 3-Sulfopyruvate + NADH + H+ (R07136, EC 1.1.1.37). Catalysed by malate dehydrogenase: mdh.
D-Fructose 1,6-bisphosphate => D-Fructose 6-phosphate. D-Fructose 1,6-bisphosphate + H2O <=> D-Fructose 6-phosphate + Orthophosphate (R00762, EC 3.1.3.11). Catalysed by fructose-1,6-bisphosphatase III: JMB28_02605.
3-Phospho-D-glycerate => 3-Phosphonooxypyruvate. 3-Phospho-D-glycerate + NAD+ <=> 3-Phosphonooxypyruvate + NADH + H+ (R01513, EC 1.1.1.95). Catalysed by D-3-phosphoglycerate dehydrogenase / 2-oxoglutarate reductase: JMB28_06115.
L-Serine => 5,10-Methylenetetrahydromethanopterin. L-Serine + 5,6,7,8-Tetrahydromethanopterin <=> 5,10-Methylenetetrahydromethanopterin + Glycine + H2O (R09099, EC 2.1.2.1). Catalysed by glycine hydroxymethyltransferase: JMB28_04570.
2-Phospho-D-glycerate <=> 3-Phospho-D-glycerate (R01518, EC 5.4.2.11, 5.4.2.12). Catalysed by 2,3-bisphosphoglycerate-dependent phosphoglycerate mutase: JMB28_12910, JMB28_03035; 2,3-bisphosphoglycerate-independent phosphoglycerate mutase: JMB28_10480.
Formate => CO2. Formate + NAD+ <=> H+ + CO2 + NADH (R00519, EC 1.17.1.9). Catalysed by formate dehydrogenase: JMB28_13655; formate dehydrogenase major subunit: fdhF (JMB28_03675).
S-(Hydroxymethyl)glutathione => S-Formylglutathione. S-(Hydroxymethyl)glutathione + NAD+ <=> S-Formylglutathione + NADH + H+ (R06983, EC 1.1.1.284). Catalysed by S-(hydroxymethyl)glutathione dehydrogenase / alcohol dehydrogenase: JMB28_13660.

## Compounds on the reference map, across all species
CO2; Pyruvate; Acetyl-CoA; Acetate; Oxaloacetate; Glycine; Glyoxylate; Formate; L-Serine; Formaldehyde; Phosphoenolpyruvate; L-Tyrosine; D-Fructose 6-phosphate; Tetrahydrofolate; Glycerone phosphate; D-Glyceraldehyde 3-phosphate; Methanol; 5,10-Methylenetetrahydrofolate; (S)-Malate; Hydroxypyruvate; Glycerone; 3-Phospho-D-glycerate; D-Ribulose 5-phosphate; Methylamine; Acetyl phosphate; D-Xylulose 5-phosphate; CO; D-Glycerate; 2-Oxoadipate; D-Fructose 1,6-bisphosphate; Tyramine; Dimethylamine; Trimethylamine; Sulfoacetaldehyde; 2-Phospho-D-glycerate; Methanofuran; Coenzyme F420; Formylmethanofuran; O-Phospho-L-serine; S-Formylglutathione; N-Methyl-L-glutamate; Reduced coenzyme F420; Trimethylamine N-oxide; 5,6,7,8-Tetrahydromethanopterin; 5-Formyl-5,6,7,8-tetrahydromethanopterin; Methane; 3-Phosphonooxypyruvate; Coenzyme M; 2-(Methylthio)ethanesulfonate; 5,10-Methenyltetrahydromethanopterin; L-Malyl-CoA; 5,10-Methylenetetrahydromethanopterin; 5-Methyl-5,6,7,8-tetrahydromethanopterin; Coenzyme B; 5-Amino-6-(1-D-ribitylamino)uracil; Coenzyme M 7-mercaptoheptanoylthreonine-phosphate heterodisulfide; 3-Sulfopyruvate; D-arabino-Hex-3-ulose 6-phosphate; (2R)-O-Phospho-3-sulfolactate; (2R)-3-Sulfolactate; S-(Hydroxymethyl)glutathione; (R)-(Homo)2-citrate; 2-Oxopimelate; 2-Oxosuberate; 7-Oxoheptanoic acid; 7-Mercaptoheptanoic acid; 7-Mercaptoheptanoylthreonine; (-)-threo-Iso(homo)2-citrate; (R)-(Homo)3-citrate; (-)-threo-Iso(homo)3-citrate; 5-Methyl-H4SPT; Tetrahydrosarcinapterin; Coenzyme F420-3; Coenzyme F420-1; Coenzyme F420-0; 7,8-Didemethyl-8-hydroxy-5-deazariboflavin; (2S)-Lactyl-2-diphospho-5'-guanosine; (2S)-2-Phospholactate; cis-(Homo)2-aconitate; cis-(Homo)3-aconitate; gamma-Glutamyltyramine; (5-Formylfuran-3-yl)methyl phosphate; [5-(Aminomethyl)furan-3-yl]methyl phosphate; [5-(Aminomethyl)furan-3-yl]methyl diphosphate; (4-{4-[2-(gamma-L-Glutamylamino)ethyl]phenoxymethyl}furan-2-yl)methanamine; 5-Amino-5-(4-hydroxybenzyl)-6-(D-ribitylimino)-5,6-dihydrouracil; Dehydro coenzyme F420-0; Enolpyruvoyl-2-diphospho-5'-guanosine

## Modules complete in this genome
Formaldehyde assimilation, ribulose monophosphate pathway (M00345)

## Related pathways
Glycolysis / Gluconeogenesis; Pentose phosphate pathway; Glycine, serine and threonine metabolism; Lysine biosynthesis; Glyoxylate and dicarboxylate metabolism; Other carbon fixation pathways; Riboflavin metabolism; Folate biosynthesis; Nitrogen metabolism; Sulfur metabolism
